Guanine degradation in Trabulsiella odontotermitis

Class: Purine metabolism. Proteins placed by automatic annotation (unreviewed entries).

Sub-pathway: xanthine from guanine
Step 1 of 1: guanine deaminase (EC 3.5.4.3). Genes: GM31_22655 (A0A0L0GNY4)
  guanine + H2O + H(+) = xanthine + NH4(+) [RHEA:14665]
